Target: HAUS1
Organism: Homo sapiens
Evidence: text mining, prediction, high-throughput screens or automatic expansion of pathway diagrams; not curated as such by hand
Identifier: Q96CS2
Protein name: HAUS augmin-like complex subunit 1

Text-mined or predicted regulation:
Transcription factors without a cited paper, each regulates transcription of HAUS1: CEBPA, E2F1, ESR1, FOXA1, GATA3, TFAP2C [PAZAR, DoRothEA confidence D]; CTCF [ARACNe-GTEx, PAZAR, DoRothEA confidence D]